Bacterial secretion system - Mycobacterium avium 104
KEGG pathway mav03070
Organism: Mycobacterium avium 104 (Prokaryotes > Bacteria > Actinomycetota > Mycobacterium)
Projected from a reference pathway through KEGG orthologs, so not all of it need apply to this organism.
Class: Environmental Information Processing > Membrane transport

Genes:
- secD (MAV_3468): protein-export membrane protein SecD [K03072]
- MAV_3467: protein export protein SecF [K03074]
- MAV_4523: translocase [K03073]
- secG (MAV_3338): preprotein translocase, SecG subunit [K03075]
- MAV_4434: preprotein translocase, SecY subunit [K03076]
- yajC (MAV_3469): preprotein translocase, YajC subunit [K03210]
- MAV_5310: membrane protein OxaA [K03217]
- MAV_2894: ATPase SecA2 [K03070; EC 7.4.2.8]
- ftsY (MAV_3776): signal recognition particle-docking protein FtsY [K03110]
- ffh (MAV_3770): signal recognition particle protein [K03106; EC 3.6.5.4]
- MAV_2409: twin argininte translocase protein A [K03116]
- MAV_1367: sec-independent translocase [K03117]
- tatC (MAV_2410): twin arginine-targeting protein translocase TatC [K03118]
